Phenylalanine, tyrosine and tryptophan biosynthesis in Corynebacterium hindlerae
Subsystem of 699041.3 (emmamglass/ProbioticsAndWomensHealth), a genome-scale metabolic model of Corynebacterium hindlerae. It holds 18 reactions and 25 genes.
The model file names no subsystems; reactions are grouped by the subsystem or pathway that their identifiers have in BiGG, VMH, KEGG or MetaCyc, so a group may be only a fragment of its pathway.
Identifiers like pba:PSEBR_a2756 are KEGG genes, often of other species, which seem to stand in for this genome's matching genes.

1. L-Arogenate hydro-lyase (decarboxylating) (rxn19253_c), EC 4.2.1.51, 4.2.1.91
   Pretyrosine + H+ → L-Phenylalanine + H2O + CO2  (cytosol)
   Genes: pba:PSEBR_a2756 or cun:Cul210932_2191 or ati:AL072_12975 or cei:CEPID_11740

2. ATP:shikimate 3-phosphotransferase (rxn38710_c), EC 2.7.1.71
   Shikimate + ATP ⇌ 3-phosphoshikimate + ADP + H+  (cytosol)
   Genes: cef:CE1741

3. 3-Phosphoshikimate 1-Carboxyvinyltransferase (rxn33166_c), EC 2.5.1.19
   Phosphoenolpyruvate + 3-phosphoshikimate → Phosphate + 5-O--1-Carboxyvinyl-3-phosphoshikimate  (cytosol)
   Genes: cei:CEPID_03325

4. Chorismate Synthase (rxn32460_c), EC 4.2.3.5
   5-O--1-Carboxyvinyl-3-phosphoshikimate → Phosphate + Chorismate  (cytosol)
   Genes: cei:CEPID_06955

5. ANS (rxn38043_c), EC 4.1.3.27
   Chorismate + L-Glutamine → Pyruvate + L-Glutamate + H+ + Anthranilate  (cytosol)
   Genes: cei:CEPID_12530 or cei:CEPID_12535

6. ANPRT (rxn38274_c), EC 2.4.2.18
   Anthranilate + PRPP → PPi + H+ + N-5-phosphoribosyl-anthranilate  (cytosol)
   Genes: daa:AKL17_1428 or csta:CSTAT_12965

7. Pra Isomerase (rxn28082_c), EC 5.3.1.24
   N-5-phosphoribosyl-anthranilate ⇌ 1-(2-carboxyphenylamino)-1-deoxyribulose 5-phosphate  (cytosol)
   Genes: cgk:CGERO_10665

8. 1-(2-Carboxyphenylamino)-1-deoxy-D-ribulose-5-phosphate (rxn33706_c), EC 4.1.1.48
   1-(2-carboxyphenylamino)-1-deoxyribulose 5-phosphate + H+ → CO2 + Indoleglycerol phosphate + H2O  (cytosol)
   Genes: cgk:CGERO_10665 or cei:CEPID_08065

9. (1S,2R)-1-C-(Indol-3-Yl)Glycerol 3-Phosphate D-Glyceraldehyde-3-Phosphate-Lyase (rxn33281_c), EC 4.1.2.8, 4.2.1.20
   Indoleglycerol phosphate ⇌ Glyceraldehyde3-phosphate + indol  (cytosol)
   Genes: cei:CEPID_12555 or cei:CEPID_12525 or ccg:CCASEI_13965

10. L-Serine hydro-lyase (adding indoleglycerol-phosphate) (rxn30979_c), EC 4.2.1.122, 4.2.1.20
   L-Serine + indol → L-Tryptophan + H2O  (cytosol)
   Genes: cei:CEPID_12555 or cei:CEPID_12525 or ccg:CCASEI_13965

11. Chorismate Pyruvate-Lyase (Amino-Accepting; Anthranilate-Forming) (rxn32242_c), EC 4.1.3.27
   NH3 + Chorismate → H2O + Pyruvate + H+ + Anthranilate  (cytosol)
   Genes: cei:CEPID_12530 or cei:CEPID_12535

12. Chorismate Mutase (rxn33299_c), EC 5.4.99.5
   Chorismate → Prephenate  (cytosol)
   Genes: cei:CEPID_03860

13. Prephenate Dehydratase (rxn33346_c), EC 4.2.1.51, 4.2.1.91
   Prephenate + H+ → Phenylpyruvate + H2O + CO2  (cytosol)
   Genes: pba:PSEBR_a2756 or cun:Cul210932_2191 or ati:AL072_12975 or cei:CEPID_11740

14. Prephenate Dehydrogenase (rxn33078_c), EC 1.3.1.12
   NAD + Prephenate → NADH + CO2 + p-hydroxyphenylpyruvate  (cytosol)
   Genes: cei:CEPID_01105

15. Dahpsyn-Rxn.N (rxn38069_c), EC 2.5.1.54, 4.1.2.15
   Phosphoenolpyruvate + H2O + D-Erythrose4-phosphate → DAHP + Phosphate  (cytosol)
   Genes: cei:CEPID_04390 or cei:CEPID_08450

16. 3-Dehydroquinate-Synthase-Rxn.D (rxn32559_c), EC 4.2.3.4
   DAHP → Phosphate + 5-Dehydroquinate  (cytosol)
   Genes: cpeg:CPELA_05095

17. 3-DEHYDROQUINATE-DEHYDRATASE-RXN (rxn30580_c), EC 4.2.1.10
   5-Dehydroquinate ⇌ H2O + 3-Dehydroshikimate  (cytosol)
   Genes: cei:CEPID_06940

18. Shikimate 5-Dehydrogenase (rxn27110_c), EC 1.1.1.25, 1.1.1.282
   NADP + Shikimate ⇌ 3-Dehydroshikimate + NADPH + H+  (cytosol)
   Genes: cvt:B843_05445 or cef:CE1745 or ptp:RCA23_c30470